Organism: Bailinhaonella thermotolerans. Proteins placed by automatic annotation (unreviewed entries).

Member: glucose-1-phosphate adenylyltransferase (EC 2.7.7.27). Genes: glgC (D5H75_14040, A0A3A4AWE0)
  alpha-D-glucose 1-phosphate + ATP + H(+) = ADP-alpha-D-glucose + diphosphate [RHEA:12120]
Member: maltokinase (EC 2.7.1.175). Genes: D5H75_27655 (A0A3A4AAK7)
  D-maltose + ATP = alpha-maltose 1-phosphate + ADP + H(+) [RHEA:31915]
Other members. Genes: glgB (D5H75_27650, A0A3A4AUJ8)

Pathway: glycogen biosynthesis (glycan biosynthesis) in Bailinhaonella thermotolerans.
